Betaine biosynthesis via choline pathway in Pseudonocardia thermophila

Class: Amine and polyamine biosynthesis. Proteins placed by automatic annotation (unreviewed entries).

Sub-pathway: betaine aldehyde from choline (cytochrome c reductase route)
Step 1 of 1: choline dehydrogenase (EC 1.1.99.1). Genes: SAMN05443637_103125 (A0A1M6Q6S1)
  choline + A = betaine aldehyde + AH2 [RHEA:17433]
